# NPTN
Organism: Gallus gallus

Ligands in cell-cell communication lists:
S100A12: listed by ConnectomeDB2025; inferred from the human pair; PMID 27388991